A KEGG organism pathway
Organism: Niallia circulans (Prokaryotes > Bacteria > Bacilli > Niallia)
The steps and any description are KEGG's general ones. This genome's genes are matched to them by orthology.

[Reaction sequence 1]
(1) D-Glyceraldehyde 3-phosphate + Pyruvate <=> 1-Deoxy-D-xylulose 5-phosphate. Pyruvate + D-Glyceraldehyde 3-phosphate <=> 1-Deoxy-D-xylulose 5-phosphate + CO2 (R05636, EC 2.2.1.7). Catalysed by 1-deoxy-D-xylulose-5-phosphate synthase: C2I06_09075.
(2) 1-Deoxy-D-xylulose 5-phosphate => 2-C-Methyl-D-erythritol 4-phosphate. 2-C-Methyl-D-erythritol 4-phosphate + NADP+ <=> 1-Deoxy-D-xylulose 5-phosphate + NADPH + H+ (R05688, EC 1.1.1.267). Catalysed by 1-deoxy-D-xylulose-5-phosphate reductoisomerase: C2I06_03660.
(3) 2-C-Methyl-D-erythritol 4-phosphate => 4-(Cytidine 5'-diphospho)-2-C-methyl-D-erythritol. 2-C-Methyl-D-erythritol 4-phosphate + CTP <=> 4-(Cytidine 5'-diphospho)-2-C-methyl-D-erythritol + Diphosphate (R05633, EC 2.7.7.60). Catalysed by 2-C-methyl-D-erythritol 4-phosphate cytidylyltransferase: C2I06_19305.
(4) 4-(Cytidine 5'-diphospho)-2-C-methyl-D-erythritol => 2-Phospho-4-(cytidine 5'-diphospho)-2-C-methyl-D-erythritol. 4-(Cytidine 5'-diphospho)-2-C-methyl-D-erythritol + ATP <=> 2-Phospho-4-(cytidine 5'-diphospho)-2-C-methyl-D-erythritol + ADP (R05634, EC 2.7.1.148). Catalysed by 4-diphosphocytidyl-2-C-methyl-D-erythritol kinase: C2I06_19005.
(5) 2-Phospho-4-(cytidine 5'-diphospho)-2-C-methyl-D-erythritol => 2-C-Methyl-D-erythritol 2,4-cyclodiphosphate. 2-Phospho-4-(cytidine 5'-diphospho)-2-C-methyl-D-erythritol <=> 2-C-Methyl-D-erythritol 2,4-cyclodiphosphate + CMP (R05637, EC 4.6.1.12). Catalysed by 2-C-methyl-D-erythritol 2,4-cyclodiphosphate synthase: C2I06_19310.
(6) 2-C-Methyl-D-erythritol 2,4-cyclodiphosphate => 1-Hydroxy-2-methyl-2-butenyl 4-diphosphate. 2-C-Methyl-D-erythritol 2,4-cyclodiphosphate + 2 Reduced ferredoxin <=> 1-Hydroxy-2-methyl-2-butenyl 4-diphosphate + H2O + 2 Oxidized ferredoxin (R08689, EC 1.17.7.1). Catalysed by (E)-4-hydroxy-3-methylbut-2-enyl-diphosphate synthase: C2I06_09855. Alternatively: 1-Hydroxy-2-methyl-2-butenyl 4-diphosphate + H2O + Oxidized flavodoxin <=> 2-C-Methyl-D-erythritol 2,4-cyclodiphosphate + Reduced flavodoxin (R10859, EC 1.17.7.3). Catalysed by (E)-4-hydroxy-3-methylbut-2-enyl-diphosphate synthase: C2I06_09855.
(7) 1-Hydroxy-2-methyl-2-butenyl 4-diphosphate => Isopentenyl diphosphate. 1-Hydroxy-2-methyl-2-butenyl 4-diphosphate + 2 Reduced ferredoxin + 2 H+ <=> Isopentenyl diphosphate + 2 Oxidized ferredoxin + H2O (R05884, EC 1.17.7.4). Catalysed by 4-hydroxy-3-methylbut-2-en-1-yl diphosphate reductase: C2I06_09895.
(8) Isopentenyl diphosphate <=> Dimethylallyl diphosphate (R01123, EC 5.3.3.2). Catalysed by isopentenyl-diphosphate Delta-isomerase: fni (C2I06_23480).

[Reaction sequence 2]
(1) Dimethylallyl diphosphate + Isopentenyl diphosphate => Geranyl diphosphate. Dimethylallyl diphosphate + Isopentenyl diphosphate <=> Diphosphate + Geranyl diphosphate (R01658, EC 2.5.1.1). Catalysed by geranylgeranyl diphosphate synthase, type II: C2I06_09080.
(2) Geranyl diphosphate + Isopentenyl diphosphate => trans,trans-Farnesyl diphosphate. Geranyl diphosphate + Isopentenyl diphosphate <=> Diphosphate + trans,trans-Farnesyl diphosphate (R02003, EC 2.5.1.10). Catalysed by geranylgeranyl diphosphate synthase, type II: C2I06_09080.
(3) trans,trans-Farnesyl diphosphate + Isopentenyl diphosphate => Geranylgeranyl diphosphate. trans,trans-Farnesyl diphosphate + Isopentenyl diphosphate <=> Diphosphate + Geranylgeranyl diphosphate (R02061, EC 2.5.1.29). Catalysed by geranylgeranyl diphosphate synthase, type II: C2I06_09080.

[Reaction sequence 3 (genes listed for only part of it)]
(1) Acetyl-CoA <=> Acetoacetyl-CoA. Reaction R00238. No gene is listed for this step.
(2) Acetoacetyl-CoA + Acetyl-CoA => (S)-3-Hydroxy-3-methylglutaryl-CoA. Reaction R01978. No gene is listed for this step.
(3) (S)-3-Hydroxy-3-methylglutaryl-CoA => (R)-Mevalonate. Reaction R02082. No gene is listed for this step.
(4) (R)-Mevalonate => (R)-5-Phosphomevalonate. ATP + (R)-Mevalonate <=> ADP + (R)-5-Phosphomevalonate (R02245, EC 2.7.1.36). Catalysed by mevalonate kinase: mvk (C2I06_23465).
(5) (R)-5-Phosphomevalonate => (R)-5-Diphosphomevalonate. ATP + (R)-5-Phosphomevalonate <=> ADP + (R)-5-Diphosphomevalonate (R03245, EC 2.7.4.2). Catalysed by phosphomevalonate kinase: C2I06_23475.
(6) (R)-5-Diphosphomevalonate => Isopentenyl diphosphate. ATP + (R)-5-Diphosphomevalonate <=> ADP + Orthophosphate + Isopentenyl diphosphate + CO2 (R01121, EC 4.1.1.33). Catalysed by diphosphomevalonate decarboxylase: mvaD (C2I06_23470).
(7) Isopentenyl diphosphate <=> Dimethylallyl diphosphate. Reaction R01123 (fni), as in step 8 of reaction sequence 1.

[Further reactions]
1-Hydroxy-2-methyl-2-butenyl 4-diphosphate => Dimethylallyl diphosphate. Dimethylallyl diphosphate + 2 Oxidized ferredoxin + H2O <=> 1-Hydroxy-2-methyl-2-butenyl 4-diphosphate + 2 Reduced ferredoxin + 2 H+ (R08210, EC 1.17.7.4). Catalysed by 4-hydroxy-3-methylbut-2-en-1-yl diphosphate reductase: C2I06_09895.
trans,trans-Farnesyl diphosphate => di-trans,poly-cis-Undecaprenyl diphosphate. trans,trans-Farnesyl diphosphate + 8 Isopentenyl diphosphate <=> di-trans,poly-cis-Undecaprenyl diphosphate + 8 Diphosphate (R06447, EC 2.5.1.31). Catalysed by undecaprenyl diphosphate synthase: C2I06_04980, C2I06_03650.
trans,trans-Farnesyl diphosphate => all-trans-Heptaprenyl diphosphate. trans,trans-Farnesyl diphosphate + 4 Isopentenyl diphosphate <=> all-trans-Heptaprenyl diphosphate + 4 Diphosphate (R09247, EC 2.5.1.30). Catalysed by heptaprenyl diphosphate synthase component 1: C2I06_08270; heptaprenyl diphosphate synthase component 2: hepT (C2I06_08260).

This pathway is Terpenoid backbone biosynthesis - Niallia circulans.
KEGG pathway bcir00900
Class: Metabolism > Metabolism of terpenoids and polyketides

[Modules complete in this genome]
C10-C20 isoprenoid biosynthesis, bacteria (M00364)
C5 isoprenoid biosynthesis, non-mevalonate pathway (M00096)
